Protoheme biosynthesis in Streptomyces glaucescens

Class: Porphyrin-containing compound metabolism. Proteins placed by automatic annotation (unreviewed entries).

Member: coproporphyrinogen III oxidase (coproporphyrin-forming) (EC 1.3.3.15). Genes: SGLAU_25830 (A0A089XCW7)
  coproporphyrinogen III + 3 O2 = coproporphyrin III + 3 H2O2 [RHEA:43436]
Member: coproporphyrin ferrochelatase (EC 4.99.1.9). Genes: hemH (SGLAU_25225, A0A089XAK4)
  Fe-coproporphyrin III + 2 H(+) = coproporphyrin III + Fe(2+) [RHEA:49572]
